epoxysqualene biosynthesis

Organism: Zea mays Ms71
Source: MaizeGDB_E2P2_Ms71 E2P2 pathway table (computationally predicted pathway/genome database)

Steps:
1. 2 (2E,6E)-farnesyl diphosphate + NAD(P)H + H+ <=> squalene + 2 diphosphate + NAD(P)+ (EC 2.5.1.21; RXN-13162)
   enzyme: squalene synthase, encoded by Zm00035ab062650, Zm00035ab219390, Zm00035ab233230
2. squalene + dioxygen + a reduced [NADPH-hemoprotein reductase] => (3S)-2,3-epoxy-2,3-dihydrosqualene + H2O + an oxidized [NADPH-hemoprotein reductase] (EC 1.14.14.17; SQUALENE-MONOOXYGENASE-RXN)
   enzyme: squalene monooxygenase, encoded by Zm00035ab010150, Zm00035ab414090

Genes (5): Zm00035ab062650, Zm00035ab219390, Zm00035ab233230, Zm00035ab010150, Zm00035ab414090

Identifier: PWY-5670
Pathway class: Fatty Acid and Lipid Biosynthesis; Triterpenoid Biosynthesis
Part of: phytosterol biosynthesis (plants); plant sterol biosynthesis II
Linked pathways: (2E,6E)-farnesyl diphosphate -> trans, trans-farnesyl diphosphate biosynthesis
Evidence in the reference record: computational

Summary (from the reference record of this pathway):
squalene is a naturally occurring polyprenyl compound primarily known for its key role as an intermediate in sterol biosynthesis. The name originates from the scientific name for the shark (Squalus spp.), since shark liver oil is considered the richest source of squalene. However, squalene is abundant in many plant oils, including olive oil, palm oil, wheat-germ oil, amaranth oil, and rice bran oil. Squalene is structurally similar to β-carotene, and is produced in two steps from two molecules of (2E,6E)-farnesyl diphosphate which are joined and reduced by the enzyme squalene synthase. After its biosynthesis, squalene can be transported to other areas of the body for incorporation into tissues (in humans, about 60 percent of dietary squalene is absorbed and transported in serum to be distributed ubiquitously in different tissues, with the greatest concentration in the skin [PMID 9988781]) or it can be further metabolized by the enzyme squalene monooxygenase, generating (3S)-2,3-epoxy-2,3-dihydrosqualene. The fate of (3S)-2,3-epoxy-2,3-dihydrosqualene is different in different organisms. In animals and fungi it is substrate for lanosterol synthase, an enzyme that generates lanosterol, a main gateway for the synthesis of all other sterols in these organisms, including cholesterol (see cholesterol biosynthesis I). In plants (3S)-2,3-epoxy-2,3-dihydrosqualene is processed by cycloartenol synthase, which generates cycloartenol. This compound is then converted to many different sterol compounds (see phytosterol biosynthesis (plants)). Sterol biosynthesis by prokaryotic organisms is very rare. However, steroid precursors including lanosterol and cycloartenol were isolated from several prokaryotes, including Stigmatella aurantiaca [PMID 12519197], Nannocystis exedens, Gemmata obscuriglobus [PMID 14660793] and Methylosphaera hansonii [PMID 10802170]. In addtions, genes encoding the enzymes sqalene epoxidase and lanosterol synthase have been cloned from Methylococcus capsulatus [PMID 17928701].
